Regulon: Pavir.1NG086200 targets (part 3 of 4)
Species: Panicum virgatum
Database: PlantRegMap
Method: promoter motif matches that lie in conserved elements or pass the FunTFBS conservation filter

Targets with a motif in a conserved element, continued:
Pavir.8KG155400, Pavir.5KG715100, Pavir.5KG754700, Pavir.8KG067000, Pavir.5KG506700, Pavir.9KG073000, Pavir.9NG117000, Pavir.4NG279100, Pavir.9NG074800, Pavir.3KG307800, Pavir.2KG160600, Pavir.2KG491100, Pavir.2NG158000, Pavir.5KG725000, Pavir.1KG072800, Pavir.1KG363100, Pavir.2NG111700, Pavir.J599200, Pavir.5NG531800, Pavir.6NG138400, Pavir.4KG041300, Pavir.7KG020600, Pavir.2KG534700, Pavir.5KG151900, Pavir.2NG523900,
Pavir.3KG431700, Pavir.3KG060000, Pavir.9KG134200, Pavir.1NG116500, Pavir.5KG147200, Pavir.4KG327800, Pavir.7NG336300, Pavir.7KG360600, Pavir.5KG767600, Pavir.8NG072700, Pavir.5NG110500, Pavir.3KG436400, Pavir.2KG460600, Pavir.5KG619200, Pavir.1NG422600, Pavir.5KG699600, Pavir.5KG623200, Pavir.5KG315600, Pavir.1KG026600, Pavir.5KG129600, Pavir.9NG592600, Pavir.5KG417300, Pavir.2NG622100, Pavir.7NG426600, Pavir.2KG335000,
Pavir.2KG277200, Pavir.1KG238000, Pavir.5KG114200, Pavir.6KG276100, Pavir.9KG231100, Pavir.5NG484000, Pavir.9NG582900, Pavir.5NG175700, Pavir.3NG306000, Pavir.8KG134500, Pavir.6KG068800, Pavir.5KG003900, Pavir.6KG206200, Pavir.3KG253500, Pavir.4KG097100, Pavir.6NG098400, Pavir.6KG376200, Pavir.2NG200800, Pavir.4KG092000, Pavir.4KG315000, Pavir.9NG670800, Pavir.7NG102700, Pavir.J086300, Pavir.7NG408600, Pavir.9KG139300,
Pavir.4KG257500, Pavir.9NG737300, Pavir.5KG110300, Pavir.7KG407300, Pavir.4NG090400, Pavir.9KG018700, Pavir.9KG497400, Pavir.7KG434200, Pavir.2NG569300, Pavir.8KG062000, Pavir.1NG238700, Pavir.2KG085400, Pavir.2NG647900, Pavir.2NG449200, Pavir.1NG326800, Pavir.9NG043000, Pavir.1NG408000, Pavir.1KG541300, Pavir.1KG447600, Pavir.5NG013200, Pavir.9KG411600, Pavir.9NG711500, Pavir.2NG265900, Pavir.5KG528100, Pavir.5KG169200,
Pavir.5KG535500, Pavir.2KG155700, Pavir.5KG099100, Pavir.5KG612500, Pavir.4KG024400, Pavir.4NG243000, Pavir.1NG130300, Pavir.5NG129700, Pavir.J495500, Pavir.6NG001100, Pavir.9NG617600, Pavir.9KG479800, Pavir.8NG132100, Pavir.4KG337800, Pavir.4NG165100, Pavir.5NG009500, Pavir.2NG285800, Pavir.9NG107400, Pavir.J456300, Pavir.5NG622300, Pavir.6NG105500, Pavir.2NG124100, Pavir.2KG257200, Pavir.1NG302600, Pavir.J567300,
Pavir.5KG093600, Pavir.6KG039600, Pavir.1NG538000, Pavir.9NG228700, Pavir.2KG140700, Pavir.1NG446600, Pavir.8KG135200, Pavir.5NG124200, Pavir.1KG420100, Pavir.5KG524900, Pavir.2NG595000, Pavir.8KG251300, Pavir.8KG396700, Pavir.9NG033100, Pavir.J238400, Pavir.J050400, Pavir.1NG243700, Pavir.5NG032700, Pavir.J095300, Pavir.4KG356400, Pavir.1KG550500, Pavir.4KG372900, Pavir.9NG105700, Pavir.7KG253900, Pavir.5KG710700,
Pavir.6NG137200, Pavir.9NG220300, Pavir.3KG187200, Pavir.5KG702200, Pavir.J408400, Pavir.4KG215900, Pavir.2KG199400, Pavir.3KG457200, Pavir.1KG547800, Pavir.9NG637800, Pavir.3KG211700, Pavir.1NG404800, Pavir.6KG032700, Pavir.9KG568400, Pavir.9NG114100, Pavir.J430900, Pavir.4KG234200, Pavir.6NG019500, Pavir.7KG284100, Pavir.5NG198800, Pavir.2NG062300, Pavir.9KG391000, Pavir.9KG109300, Pavir.7NG436600, Pavir.5KG326800,
Pavir.2NG593100, Pavir.5KG095900, Pavir.4KG171600, Pavir.5NG159500, Pavir.2NG590900, Pavir.7NG145100, Pavir.6KG258700, Pavir.7NG113400, Pavir.2KG434100, Pavir.4NG104000, Pavir.9NG730300, Pavir.5KG670500, Pavir.9KG053400, Pavir.7KG345200, Pavir.7KG279600, Pavir.1KG469200, Pavir.9KG308500, Pavir.5KG596600, Pavir.2KG386700, Pavir.7KG336000, Pavir.6KG265100, Pavir.9NG690100, Pavir.1NG390800, Pavir.2NG290800, Pavir.5NG604300,
Pavir.5KG422900, Pavir.1KG176000, Pavir.1NG451800, Pavir.9NG081200, Pavir.9KG431900, Pavir.9KG440400, Pavir.3NG100500, Pavir.2KG390900, Pavir.7NG259700, Pavir.7NG193100, Pavir.7NG265900, Pavir.5KG574200, Pavir.9NG519700, Pavir.2KG106800, Pavir.9KG029900, Pavir.3NG235200, Pavir.8KG104500, Pavir.9KG456800, Pavir.7KG089200, Pavir.4KG325000, Pavir.2NG477600, Pavir.1KG120200, Pavir.3KG144700, Pavir.3KG449100, Pavir.7KG223300,
Pavir.J540700, Pavir.9NG393000, Pavir.8NG053200, Pavir.6NG356200, Pavir.6KG400500, Pavir.9NG438100, Pavir.2NG632800, Pavir.9NG030800, Pavir.5NG464400, Pavir.9NG443000, Pavir.9NG042000, Pavir.9NG127000, Pavir.2KG385100, Pavir.1KG110100, Pavir.5NG247900, Pavir.1KG534300, Pavir.5NG240300, Pavir.1KG209900, Pavir.4KG408000, Pavir.J096000, Pavir.9NG315200, Pavir.9NG321600, Pavir.6KG353200, Pavir.7NG387600, Pavir.1NG057900,
Pavir.2KG511600, Pavir.5KG038900, Pavir.5KG729200, Pavir.6KG352600, Pavir.7KG306000, Pavir.2KG087800, Pavir.2KG513800, Pavir.3KG443400, Pavir.4KG305600, Pavir.2KG456200, Pavir.1KG371300, Pavir.7KG334000, Pavir.2KG384600, Pavir.5NG156400, Pavir.J403400, Pavir.4NG190600, Pavir.3KG274700, Pavir.5NG397300, Pavir.5KG202500, Pavir.9KG017300, Pavir.1KG552200, Pavir.9NG628200, Pavir.5NG016900, Pavir.1KG313700, Pavir.5NG151500,
Pavir.1KG476600, Pavir.4KG221300, Pavir.4KG392100, Pavir.5KG273000, Pavir.3NG262000, Pavir.8NG116800, Pavir.3KG394000, Pavir.3KG458600, Pavir.9NG131100, Pavir.3KG001700, Pavir.9NG749100, Pavir.7KG231500, Pavir.9NG513100, Pavir.5NG379800, Pavir.2NG509800, Pavir.4NG108600, Pavir.5KG716500, Pavir.6KG104100, Pavir.4KG374300, Pavir.6KG379800, Pavir.5KG049300, Pavir.5NG051600, Pavir.5KG220400, Pavir.1KG159800, Pavir.1NG140900,
Pavir.1NG089300, Pavir.8NG346600, Pavir.9KG083800, Pavir.6KG319000, Pavir.7NG424400, Pavir.2NG215200, Pavir.1NG319700, Pavir.6KG262200, Pavir.2NG211300, Pavir.6NG155200, Pavir.8KG020700, Pavir.9KG007000, Pavir.2KG250100, Pavir.9NG584500, Pavir.4NG291800, Pavir.9NG000500, Pavir.8KG357900, Pavir.J251500, Pavir.3NG208300, Pavir.3KG454800, Pavir.9KG351600, Pavir.9KG063500, Pavir.1NG549600, Pavir.5NG205500, Pavir.1KG048200,
Pavir.7NG087100, Pavir.7NG426700, Pavir.2KG519000, Pavir.8KG289800, Pavir.3KG298100, Pavir.2KG100900, Pavir.5KG550700, Pavir.5KG276900, Pavir.4NG015800, Pavir.J381800, Pavir.J231100, Pavir.9NG345400, Pavir.3KG177100, Pavir.1KG012700, Pavir.8NG093200, Pavir.2KG248800, Pavir.1NG556600, Pavir.1KG117200, Pavir.2KG049900, Pavir.1KG541400, Pavir.2NG636800, Pavir.9KG523600, Pavir.5KG331000, Pavir.5NG088400, Pavir.1NG388000,
Pavir.9KG552700, Pavir.9NG577200, Pavir.8NG032900, Pavir.J306200, Pavir.5NG159400, Pavir.1KG220400, Pavir.5NG631000, Pavir.5NG051800, Pavir.5NG535800, Pavir.8NG279100, Pavir.5NG512000, Pavir.1NG121600, Pavir.8KG022200, Pavir.9NG290300, Pavir.1NG424000, Pavir.5NG384100, Pavir.1NG477000, Pavir.5KG001400, Pavir.1KG489500, Pavir.8NG118300, Pavir.3KG225100, Pavir.9NG296900, Pavir.6KG390900, Pavir.9KG500300, Pavir.4KG309600,
Pavir.3KG053200, Pavir.5NG160900, Pavir.1KG178300, Pavir.5NG349100, Pavir.9KG569400, Pavir.9NG388500, Pavir.2KG279300, Pavir.7NG132200, Pavir.J482800, Pavir.9NG264700, Pavir.5NG027900, Pavir.5NG318800, Pavir.2KG386500, Pavir.2KG421800, Pavir.7KG286700, Pavir.9KG481300, Pavir.9KG115800, Pavir.3NG212300, Pavir.1NG064500, Pavir.5NG608800, Pavir.J090600, Pavir.2KG587600, Pavir.2KG148400, Pavir.9KG345000, Pavir.5NG644900,
Pavir.4KG326300, Pavir.8KG013100, Pavir.8NG009600, Pavir.1NG342800, Pavir.2NG264600, Pavir.1NG260300, Pavir.7KG171900, Pavir.5NG191100, Pavir.2KG047000, Pavir.9NG079800, Pavir.5NG171600, Pavir.9NG116500, Pavir.1KG402000, Pavir.5KG331400, Pavir.9KG337000, Pavir.3NG260600, Pavir.J507200, Pavir.9NG017500, Pavir.9NG532300, Pavir.7NG411400, Pavir.5KG484800, Pavir.9KG466700, Pavir.3NG131100, Pavir.7NG065700, Pavir.3KG432300,
Pavir.9KG252900, Pavir.J562800, Pavir.5NG156800, Pavir.1KG024100, Pavir.6NG250900, Pavir.9KG181100, Pavir.5KG453600, Pavir.9NG054800, Pavir.2KG042800, Pavir.2KG085700, Pavir.8KG087700, Pavir.2NG102200, Pavir.9KG392500, Pavir.5NG494700, Pavir.4KG196000, Pavir.5NG071600, Pavir.J187500, Pavir.3KG111100, Pavir.5NG344000, Pavir.9NG068300, Pavir.J660800, Pavir.1NG391900, Pavir.J510000, Pavir.1KG511500, Pavir.3KG379100,
Pavir.5NG277500, Pavir.6KG415000, Pavir.1KG368100, Pavir.4KG384200, Pavir.1KG091500, Pavir.4NG240600, Pavir.5NG526500, Pavir.5KG661300, Pavir.2KG377200, Pavir.J233800, Pavir.J567500, Pavir.5KG647900, Pavir.J487800, Pavir.2KG219400, Pavir.4NG240300, Pavir.7KG310400, Pavir.9NG294400, Pavir.1NG385400, Pavir.5KG202600, Pavir.5NG080400, Pavir.4KG097000, Pavir.1KG428300, Pavir.2NG033400, Pavir.9NG283200, Pavir.3NG130200,
Pavir.5NG212900, Pavir.2KG574900, Pavir.2KG345200, Pavir.J548900, Pavir.1KG295700, Pavir.1KG231200, Pavir.5NG424000, Pavir.3KG366200, Pavir.9NG222900, Pavir.1NG121500, Pavir.1NG408600, Pavir.1KG551800, Pavir.2NG054200, Pavir.7KG356900, Pavir.3NG135900, Pavir.7KG000300, Pavir.5NG149000, Pavir.9KG388800, Pavir.5NG603400, Pavir.J073700, Pavir.9KG320700, Pavir.J304800, Pavir.3NG138200, Pavir.2NG482000, Pavir.9KG114000,
Pavir.5KG228000, Pavir.9KG098300, Pavir.6NG339800, Pavir.4KG053900, Pavir.4KG154100, Pavir.6KG128100, Pavir.8NG060400, Pavir.5KG494500, Pavir.2NG369000, Pavir.J344600, Pavir.4KG205600, Pavir.4NG325100, Pavir.9NG445600, Pavir.7KG344500, Pavir.9NG254800, Pavir.J672800, Pavir.7KG386300, Pavir.J425200, Pavir.4NG131100, Pavir.3KG430900, Pavir.5NG551200, Pavir.6KG249900, Pavir.2KG337100, Pavir.3KG347900, Pavir.9NG327500,
Pavir.6KG337300, Pavir.9KG470800, Pavir.7KG295900, Pavir.4KG094300, Pavir.7KG353200, Pavir.1KG481000, Pavir.J467800, Pavir.9NG626700, Pavir.5KG685300, Pavir.1KG035300, Pavir.8NG336000, Pavir.5KG639200, Pavir.2NG647100, Pavir.1KG498400, Pavir.1KG290300, Pavir.6KG368200, Pavir.5KG155600, Pavir.4NG146700, Pavir.3KG504700, Pavir.5NG307100, Pavir.9NG272100, Pavir.J739100, Pavir.9KG239500, Pavir.9NG778200, Pavir.1KG327900,
Pavir.9KG648800, Pavir.9KG425600, Pavir.4NG287500, Pavir.2NG548900, Pavir.9KG637700, Pavir.6NG096200, Pavir.9KG414100, Pavir.7KG214900, Pavir.3NG153300, Pavir.5KG098700, Pavir.8NG003000, Pavir.5KG048700, Pavir.3NG067200, Pavir.9KG519200, Pavir.9NG470200, Pavir.J062700, Pavir.4NG184000, Pavir.9KG625500, Pavir.5KG289800, Pavir.5KG522100, Pavir.3KG093400, Pavir.8NG215600, Pavir.7NG091200, Pavir.9NG085500, Pavir.J515700,
Pavir.5NG571000, Pavir.2KG437400, Pavir.3KG487700, Pavir.8KG066800, Pavir.J078600, Pavir.9NG374400, Pavir.4NG041600, Pavir.5NG585600, Pavir.5NG359300, Pavir.6NG289800, Pavir.9NG203700, Pavir.4KG324300, Pavir.3KG478300, Pavir.5NG409000, Pavir.5NG066000, Pavir.5NG007800, Pavir.5NG321400, Pavir.5NG300500, Pavir.J260900, Pavir.5KG450500, Pavir.2KG379500, Pavir.4NG322800, Pavir.3NG190100, Pavir.7KG391000, Pavir.4KG083400,
Pavir.J535500, Pavir.8KG159400, Pavir.5KG290600, Pavir.7KG347700, Pavir.9NG071900, Pavir.6KG280100, Pavir.J545400, Pavir.1KG058000, Pavir.2KG068500, Pavir.5NG245100, Pavir.2KG000700, Pavir.5NG539700, Pavir.5NG201000, Pavir.5KG633300, Pavir.3KG408300, Pavir.J162700, Pavir.1KG431600, Pavir.5NG528100, Pavir.9KG094500, Pavir.5KG160300, Pavir.7KG234600, Pavir.9NG265100, Pavir.9KG299900, Pavir.9KG264000, Pavir.9NG225200,
Pavir.5KG335400, Pavir.7NG143500, Pavir.7NG405400, Pavir.5KG096000, Pavir.5NG544300, Pavir.2NG046100, Pavir.J560100, Pavir.2KG454800, Pavir.7KG311200, Pavir.5KG544800, Pavir.2KG566700, Pavir.9KG358900, Pavir.1KG527700, Pavir.2NG608600, Pavir.J077500, Pavir.9KG216000, Pavir.J406100, Pavir.1NG003500, Pavir.6NG279600, Pavir.2NG461600, Pavir.7KG133800, Pavir.4NG020400, Pavir.4KG045200, Pavir.9KG190700, Pavir.5KG555000,
Pavir.J559700, Pavir.7NG367400, Pavir.3KG497500, Pavir.4NG204000, Pavir.2KG506500, Pavir.3KG175800, Pavir.5NG123500, Pavir.4KG016000, Pavir.3NG273000, Pavir.3KG171500, Pavir.3NG073300, Pavir.8NG207000, Pavir.3KG141700, Pavir.J519400, Pavir.2NG100700, Pavir.1NG112100, Pavir.6KG361100, Pavir.2KG073100, Pavir.1KG151200, Pavir.5KG114600, Pavir.2KG227600, Pavir.4NG337400, Pavir.1KG451500, Pavir.9NG713600, Pavir.5NG609900,
Pavir.2NG168500, Pavir.5NG037200, Pavir.8KG138800, Pavir.6KG326600, Pavir.J256000, Pavir.1KG439200, Pavir.J209500, Pavir.7NG342500, Pavir.7NG342700, Pavir.9KG565600, Pavir.7KG082100, Pavir.3NG030000, Pavir.9KG592800, Pavir.2KG497700, Pavir.6KG065800, Pavir.1NG425300, Pavir.J627200, Pavir.9NG110300, Pavir.1NG063100, Pavir.5KG336600, Pavir.9KG369100, Pavir.7NG337800, Pavir.7NG212200, Pavir.5KG418600, Pavir.2NG643000,
Pavir.9KG115500, Pavir.4KG324000, Pavir.9NG604600, Pavir.1NG411300, Pavir.2NG239200, Pavir.2NG029600, Pavir.4KG172100, Pavir.4KG385000, Pavir.2KG087200, Pavir.9KG469300, Pavir.1KG203000, Pavir.6KG257000, Pavir.5KG571100, Pavir.6NG253600, Pavir.5NG244100, Pavir.J405200, Pavir.3KG338100, Pavir.2NG511400, Pavir.2NG462400, Pavir.9NG456500, Pavir.1NG221700, Pavir.3KG271100, Pavir.9NG491400, Pavir.6NG073900, Pavir.3NG053400,
Pavir.7KG181400, Pavir.5KG300500, Pavir.2NG183600, Pavir.6NG281500, Pavir.3KG055300, Pavir.7KG275100, Pavir.3KG279500, Pavir.1KG027100, Pavir.5KG327800, Pavir.2NG419900, Pavir.5KG565300, Pavir.2KG023800, Pavir.1NG078400, Pavir.7NG417200, Pavir.6KG121000, Pavir.J426000, Pavir.9NG332800, Pavir.5KG315800, Pavir.7KG279200, Pavir.J597600, Pavir.9NG235100, Pavir.5NG198000, Pavir.1KG069400, Pavir.3NG116800, Pavir.3NG054400,
Pavir.3NG261800, Pavir.3KG339600, Pavir.7NG348400, Pavir.9KG552400, Pavir.7NG093300, Pavir.9KG544300, Pavir.4NG171700, Pavir.2NG253300, Pavir.2KG566600, Pavir.9NG259500, Pavir.7KG234700, Pavir.5NG086000, Pavir.5KG208600, Pavir.4KG002900, Pavir.3KG539900, Pavir.5NG087300, Pavir.7KG159800, Pavir.9NG307300, Pavir.4NG254400, Pavir.3KG571700, Pavir.3KG096200, Pavir.9NG176800, Pavir.7KG383900, Pavir.J054800, Pavir.7NG426500,
Pavir.1KG055100, Pavir.6NG011300, Pavir.7KG379700, Pavir.5NG147700, Pavir.5KG376000, Pavir.6NG351500, Pavir.5NG297200, Pavir.3NG176100, Pavir.1NG559800, Pavir.6NG240600, Pavir.1NG344300, Pavir.J230300, Pavir.J426100, Pavir.3KG336100, Pavir.3NG244400, Pavir.1KG428200, Pavir.5NG465200, Pavir.2KG118800, Pavir.6KG024500, Pavir.8NG245400, Pavir.5KG537300, Pavir.9NG167600, Pavir.3KG124100, Pavir.3KG446800, Pavir.9NG449600,
Pavir.5NG479100, Pavir.7KG380100, Pavir.9NG532500, Pavir.5KG425300, Pavir.9KG109200, Pavir.4KG017000, Pavir.7NG438200, Pavir.9NG013500, Pavir.9NG305200, Pavir.1NG381500, Pavir.5NG404300, Pavir.2NG429800, Pavir.2NG391700, Pavir.3KG263100, Pavir.4NG332300, Pavir.8NG272500, Pavir.5KG013500, Pavir.1NG561600, Pavir.5NG444300, Pavir.8KG104400, Pavir.8NG342000, Pavir.J595800, Pavir.1NG341200, Pavir.9KG448600, Pavir.2KG263200,
Pavir.2NG567900, Pavir.9KG406800, Pavir.J231000, Pavir.2KG518700, Pavir.3KG080200, Pavir.4NG111500, Pavir.4NG241200, Pavir.7KG154800, Pavir.1KG029500, Pavir.J572600, Pavir.8KG178500, Pavir.9NG680500, Pavir.1NG558200, Pavir.7NG087900, Pavir.2NG294200, Pavir.9NG290000, Pavir.2NG262900, Pavir.7NG159800, Pavir.8NG189600, Pavir.7KG307400, Pavir.2KG580000, Pavir.2KG526900, Pavir.3KG524800, Pavir.9KG488600, Pavir.5KG358300,
Pavir.4NG268800, Pavir.2NG041500, Pavir.4KG063800, Pavir.2KG074600, Pavir.2KG503800, Pavir.2NG436500, Pavir.6KG311300, Pavir.5NG611700, Pavir.3KG145400, Pavir.9NG002800, Pavir.9KG585100, Pavir.6NG066400, Pavir.3KG078300, Pavir.9KG087100, Pavir.2NG142600, Pavir.6KG322000, Pavir.3KG498200, Pavir.1KG284600, Pavir.7NG106900, Pavir.3KG557400, Pavir.5KG089600, Pavir.8KG169000, Pavir.2NG354400, Pavir.3KG255800, Pavir.9NG718700,
Pavir.5NG107600, Pavir.1KG313800, Pavir.5KG198000, Pavir.J230200, Pavir.5KG361700, Pavir.7NG441000, Pavir.4NG238200, Pavir.6NG269500, Pavir.4KG020200, Pavir.J266400, Pavir.5NG460100, Pavir.9KG041200, Pavir.8KG177900, Pavir.2KG415900, Pavir.7NG037400, Pavir.2NG622000, Pavir.1NG311400, Pavir.5NG606500, Pavir.2KG455400, Pavir.9NG785700, Pavir.5NG035200, Pavir.4NG254300, Pavir.9NG102600, Pavir.9KG361900, Pavir.2KG337500,
Pavir.7KG379800, Pavir.1KG543500, Pavir.3KG120900, Pavir.9NG309300, Pavir.4NG165400, Pavir.5KG777500, Pavir.3KG242300, Pavir.9KG187600, Pavir.J542500, Pavir.5NG598100, Pavir.4KG195900, Pavir.2KG363300, Pavir.4KG404600, Pavir.5KG272800, Pavir.8KG181000, Pavir.9KG562500, Pavir.9KG296400, Pavir.J757300, Pavir.J553300, Pavir.1KG032100, Pavir.7KG176500, Pavir.6NG034000, Pavir.6KG309300, Pavir.3KG142800, Pavir.5NG417700,
Pavir.9NG826900, Pavir.3KG559600, Pavir.9NG185500, Pavir.9KG019600, Pavir.J335900, Pavir.7KG309000, Pavir.3KG105500, Pavir.4NG242800, Pavir.3NG021100, Pavir.7KG223000, Pavir.6KG034600, Pavir.6NG105900, Pavir.2KG237700, Pavir.5KG173200, Pavir.4KG036900, Pavir.9NG067100, Pavir.5KG706500, Pavir.2NG573900, Pavir.3KG321500, Pavir.6KG136500, Pavir.7NG362600, Pavir.9KG414300, Pavir.5KG386900, Pavir.2NG363600, Pavir.1NG033900,
Pavir.5NG463900, Pavir.8NG009900, Pavir.6KG253700, Pavir.7NG277800, Pavir.3KG559500, Pavir.4NG007800, Pavir.7KG120700, Pavir.3KG079700, Pavir.3KG443300, Pavir.J038500, Pavir.1KG075500, Pavir.1KG513900, Pavir.4KG304000, Pavir.J271500, Pavir.6NG056200, Pavir.5KG500700, Pavir.8NG129500, Pavir.5KG230800, Pavir.9KG507000, Pavir.5NG444200, Pavir.J474900, Pavir.5NG127800, Pavir.J038100, Pavir.5KG380400, Pavir.5KG186700,
Pavir.7NG143800, Pavir.5KG190000, Pavir.6KG259700, Pavir.2KG085000, Pavir.9NG592100, Pavir.8NG268300, Pavir.5KG661400, Pavir.7KG371600, Pavir.9NG738800, Pavir.4KG053200, Pavir.1KG548200, Pavir.9NG837700, Pavir.9NG614700, Pavir.9KG026200, Pavir.3KG524100, Pavir.J204700, Pavir.7KG219700, Pavir.8KG016100, Pavir.4NG086200, Pavir.4NG328700, Pavir.4KG054100, Pavir.7NG349500, Pavir.3KG181900, Pavir.9NG315900, Pavir.5NG258900,
Pavir.J336200, Pavir.1NG446800, Pavir.2NG490400, Pavir.5KG630000, Pavir.9NG113800, Pavir.J489700, Pavir.6NG020600, Pavir.9NG789900, Pavir.6NG059300, Pavir.6KG270900, Pavir.3KG425000, Pavir.9NG025700, Pavir.1NG047600, Pavir.2NG456400, Pavir.5KG286300, Pavir.5NG503200, Pavir.3KG022300, Pavir.2KG420300, Pavir.5NG423200, Pavir.9NG265200, Pavir.7KG274900, Pavir.9KG600500, Pavir.2KG317000, Pavir.9NG743700, Pavir.4NG281500,
Pavir.4KG404500, Pavir.3KG333700, Pavir.6KG384200, Pavir.2NG613400, Pavir.2KG231400, Pavir.5NG101200, Pavir.9NG134800, Pavir.2NG165300, Pavir.5NG508600, Pavir.9NG616800, Pavir.4NG079700, Pavir.9NG708100, Pavir.5KG710500, Pavir.9NG302300, Pavir.5NG622400, Pavir.2NG438200, Pavir.6NG046700, Pavir.1NG382900, Pavir.1NG178200, Pavir.6NG070000, Pavir.3KG361200, Pavir.1KG557300, Pavir.5NG095500, Pavir.5NG571200, Pavir.5NG552800,
Pavir.7NG143600, Pavir.6NG126700, Pavir.4KG044800, Pavir.1KG519500, Pavir.6KG043700, Pavir.9KG198600, Pavir.9NG193700, Pavir.7KG059800, Pavir.5KG684600, Pavir.3NG054300, Pavir.4NG023300, Pavir.9NG442500, Pavir.4KG003000, Pavir.5KG663800, Pavir.J503700, Pavir.6KG050700, Pavir.2KG304600, Pavir.5KG550600, Pavir.3KG019900, Pavir.1NG329100, Pavir.8NG012700, Pavir.5KG426100, Pavir.9KG450100, Pavir.6NG145500, Pavir.8KG217300,
Pavir.5KG639900, Pavir.9KG214900, Pavir.4NG281400, Pavir.6KG090000, Pavir.4KG192600, Pavir.9KG086600, Pavir.2NG426100, Pavir.8NG016600, Pavir.7NG404500, Pavir.9KG053200, Pavir.9KG225800, Pavir.6KG286000, Pavir.9KG222100, Pavir.9KG527600, Pavir.2KG053200, Pavir.9KG625300, Pavir.9NG001600, Pavir.9KG426200, Pavir.3KG185100, Pavir.9NG664600, Pavir.5KG033800, Pavir.J060000, Pavir.3KG405200, Pavir.3NG226500, Pavir.9NG156000,
Pavir.1NG444900, Pavir.2KG135400, Pavir.2KG578900, Pavir.5KG585800, Pavir.5KG053300, Pavir.7NG274700, Pavir.9KG285000, Pavir.5NG395900, Pavir.2KG317800, Pavir.7NG330700, Pavir.5NG329600, Pavir.9NG060000, Pavir.8KG397400, Pavir.9NG534800, Pavir.6KG397900, Pavir.4NG170600, Pavir.4NG059300, Pavir.7KG395200, Pavir.7NG341500, Pavir.2NG061200, Pavir.5KG590500, Pavir.2NG434200, Pavir.8KG053600, Pavir.5KG497500, Pavir.5NG421000,
Pavir.9KG535100, Pavir.9NG358300, Pavir.5KG763000, Pavir.3NG045800, Pavir.2KG347400, Pavir.9NG133200, Pavir.1KG072700, Pavir.5KG096400, Pavir.6NG181500, Pavir.9NG559200, Pavir.6KG392100, Pavir.4KG107600, Pavir.9KG556400, Pavir.3KG367400, Pavir.1NG422500, Pavir.2KG147400, Pavir.6KG106700, Pavir.5KG044100, Pavir.6NG137800, Pavir.5NG271700, Pavir.6KG391900, Pavir.8KG177300, Pavir.6KG183000, Pavir.6KG054800, Pavir.2KG127100,
Pavir.2NG221100, Pavir.9NG027500, Pavir.5NG050100, Pavir.5NG293600, Pavir.9KG579700, Pavir.J519500, Pavir.1KG402400, Pavir.1KG292200, Pavir.9NG747500, Pavir.9KG198800, Pavir.4NG045300, Pavir.8NG150800, Pavir.1NG194800, Pavir.1KG314000, Pavir.9NG157900, Pavir.2NG047100, Pavir.J633600, Pavir.6NG335500, Pavir.3NG029200, Pavir.3NG222800, Pavir.6KG379000, Pavir.4NG027700, Pavir.5NG551300, Pavir.3NG084500, Pavir.9NG792700,
Pavir.4NG003500, Pavir.9KG649100, Pavir.9NG033600, Pavir.9KG056400, Pavir.9NG154900, Pavir.7NG264800, Pavir.8KG311500, Pavir.2NG392100, Pavir.5KG510000, Pavir.6NG011200, Pavir.2NG237000, Pavir.2NG240100, Pavir.2KG467400, Pavir.4NG035900, Pavir.3NG282800, Pavir.6KG119000, Pavir.1KG412700, Pavir.3KG477800, Pavir.9KG449700, Pavir.9KG394700, Pavir.2NG429400, Pavir.4NG297700, Pavir.6NG235000, Pavir.3KG209800, Pavir.4KG020800,
Pavir.5KG015700, Pavir.4KG304800, Pavir.4KG021800, Pavir.5KG545300, Pavir.5KG540700, Pavir.9NG479500, Pavir.6KG143200, Pavir.1NG497900, Pavir.1KG466200, Pavir.9KG375900, Pavir.4NG287400, Pavir.5NG346800, Pavir.9NG663900, Pavir.7NG167100, Pavir.6KG378400, Pavir.5KG725400, Pavir.J054500, Pavir.3NG026800, Pavir.9NG645400, Pavir.9NG521100, Pavir.5NG036200, Pavir.2NG630700, Pavir.5KG484700, Pavir.3NG061400, Pavir.5KG315700,
Pavir.4NG175700, Pavir.9KG074700, Pavir.1KG184800, Pavir.5NG154500, Pavir.5KG155700, Pavir.1KG012800, Pavir.4KG266100, Pavir.5KG115000, Pavir.5KG485200, Pavir.6NG364800, Pavir.2NG338900, Pavir.9KG410600, Pavir.9NG261800, Pavir.3NG187000, Pavir.6NG265600, Pavir.9KG189800, Pavir.J675900, Pavir.5NG048400, Pavir.9KG484000, Pavir.1KG309200, Pavir.1KG039100, Pavir.5NG558600, Pavir.6KG342400, Pavir.1NG421500, Pavir.7KG151000,
Pavir.4NG225100, Pavir.9NG278900, Pavir.4NG319900, Pavir.4NG268200, Pavir.3KG065100, Pavir.5KG491400, Pavir.5KG325000, Pavir.9NG382300, Pavir.8KG332600, Pavir.6KG333000, Pavir.4NG196600, Pavir.1NG062200, Pavir.1KG002700, Pavir.6NG283000, Pavir.5KG539700, Pavir.3KG453000, Pavir.5NG028100, Pavir.J577500, Pavir.2NG189100, Pavir.9KG601400, Pavir.1NG303800, Pavir.7NG345800, Pavir.7NG429100, Pavir.4NG049100, Pavir.9NG477900,
Pavir.7KG405900, Pavir.7NG130600, Pavir.J491200, Pavir.3KG192800, Pavir.1KG515500, Pavir.2NG342100, Pavir.5NG634600, Pavir.7NG276900, Pavir.9KG446900, Pavir.5KG467200, Pavir.3KG295900, Pavir.6KG075000, Pavir.5KG771900, Pavir.9NG089000, Pavir.9NG117100, Pavir.9NG567200, Pavir.6KG299000, Pavir.5KG763500, Pavir.5NG135100, Pavir.9NG758800, Pavir.2NG163400, Pavir.8KG262700, Pavir.6NG283900, Pavir.1KG154100, Pavir.2NG577400,
Pavir.1NG449100, Pavir.9KG017200, Pavir.7KG110300, Pavir.3NG228700, Pavir.5KG160600, Pavir.9KG126000, Pavir.1KG412800, Pavir.5KG222100, Pavir.9KG066400, Pavir.4KG159100, Pavir.9KG549800, Pavir.4NG187900, Pavir.5NG372600, Pavir.9NG736700, Pavir.2NG287100, Pavir.8NG011300, Pavir.9NG538200, Pavir.6NG215700, Pavir.7NG273200, Pavir.9NG552600, Pavir.1NG439700, Pavir.5KG771100, Pavir.8KG263000, Pavir.4KG309500, Pavir.9KG565300,
Pavir.7KG260700, Pavir.9NG050100, Pavir.8KG004100, Pavir.9KG566900, Pavir.6KG374700, Pavir.6NG024600, Pavir.5KG585200, Pavir.9NG245800, Pavir.3KG352900, Pavir.J619800, Pavir.9KG656200, Pavir.5NG366500, Pavir.7KG193700, Pavir.6NG264800, Pavir.3KG011100, Pavir.3KG290800, Pavir.6NG303900, Pavir.2NG588900, Pavir.9KG589900, Pavir.2NG512900, Pavir.9KG540400, Pavir.7NG292000, Pavir.1NG033100, Pavir.3KG155600, Pavir.2NG333800,
Pavir.2NG399700, Pavir.3KG448300, Pavir.5KG213400, Pavir.8KG288000, Pavir.3NG255700, Pavir.4NG271900, Pavir.5NG538700, Pavir.3KG397400, Pavir.J567600, Pavir.7NG373700, Pavir.8KG217700, Pavir.1NG108600, Pavir.8NG054400, Pavir.1NG289900, Pavir.9NG110700, Pavir.J295800, Pavir.2KG356900, Pavir.1KG411100, Pavir.9NG486200, Pavir.3NG319200, Pavir.6KG046700, Pavir.5NG018400, Pavir.9NG469100, Pavir.5NG435600, Pavir.J185600,
Pavir.9NG011900, Pavir.9KG064600, Pavir.7KG260000, Pavir.1KG265100, Pavir.J402100, Pavir.6KG287400, Pavir.5KG322600, Pavir.6NG317000, Pavir.6NG341200, Pavir.5NG612500, Pavir.5NG032200, Pavir.2KG585900, Pavir.9KG551300, Pavir.5NG490700, Pavir.3KG507000, Pavir.5KG011400, Pavir.7NG190900, Pavir.5KG732000, Pavir.3KG192900, Pavir.5NG500100, Pavir.6NG342200, Pavir.9NG766600, Pavir.7KG201000, Pavir.3KG027800, Pavir.9KG467400,
Pavir.J577800, Pavir.5KG722400, Pavir.6NG242000, Pavir.1NG139600, Pavir.1NG080500, Pavir.9NG114200, Pavir.8NG093000, Pavir.J140700, Pavir.2NG422000, Pavir.5NG063400, Pavir.J349500, Pavir.5NG182600, Pavir.7NG285100, Pavir.4KG025100, Pavir.J322800, Pavir.1NG217800, Pavir.7KG365200, Pavir.7NG127300, Pavir.4KG001100, Pavir.5KG491300, Pavir.7KG390200, Pavir.9KG622000, Pavir.9NG141000, Pavir.4KG385700, Pavir.5NG195100,
Pavir.8NG125200, Pavir.1KG387200, Pavir.8KG396300, Pavir.5NG016000, Pavir.5KG368500, Pavir.7NG337600, Pavir.5KG300100, Pavir.6NG296500, Pavir.9KG203000, Pavir.6NG033500, Pavir.8NG125000, Pavir.8KG009500, Pavir.3KG340500, Pavir.3NG105400, Pavir.5NG505000, Pavir.5NG145500, Pavir.7KG175400, Pavir.7NG362900, Pavir.6NG349900, Pavir.4NG019600, Pavir.1KG177500, Pavir.4NG181700, Pavir.1NG556700, Pavir.5NG508700, Pavir.2KG226200,
Pavir.3KG512500, Pavir.1NG263100, Pavir.7NG253600, Pavir.2KG331800, Pavir.1NG260900, Pavir.6NG239400, Pavir.5NG604900, Pavir.5KG051900, Pavir.9NG438400, Pavir.9KG471000, Pavir.9KG497500, Pavir.7KG309700, Pavir.3NG185400, Pavir.9KG535000, Pavir.1NG281200, Pavir.1NG252500, Pavir.1KG001700, Pavir.9NG197200, Pavir.5NG184900, Pavir.5KG046200, Pavir.1NG065700, Pavir.J642100, Pavir.5KG390600, Pavir.1NG299100, Pavir.J207700
